Ethylene biosynthesis and signaling

Organism: Digitaria exilis
Source: Plant Reactome R-DEX-5225808

Inferred computationally, by protein orthology, from the curated rice pathway; names of forms and residue numbers follow that pathway's proteins.

Part of: Hormone signaling, transport, and metabolism
Sub-pathways:
- Ethylene biosynthesis from methionine
- Ethylene mediated signaling

Members (sub-pathways included) (15): Dexi2A01G0019250, Dexi2A01G0019260, Dexi2B01G0018030, Dexi2B01G0018040, Dexi3A01G0010410, Dexi3A01G0013830, Dexi3B01G0010590, Dexi3B01G0014080, Dexi5A01G0003350, Dexi5B01G0003390, Dexi7A01G0000870, Dexi7A01G0016420, Dexi7B01G0017010, Dexi9A01G0010410, Dexi9B01G0009960